Pentose phosphate pathway in Microcystis aeruginosa NIES-843

Genome GCF_000010625.1 (Cyanobacteriota); 7 of 8 orthologous groups present.

- Zwf, Glucose-6-phosphate dehydrogenase (COG0364; EC 1.1.1.49): MAE_RS18935 (WP_004162784.1, 509 aa)
  D-glucose 6-phosphate + NADP(+) = 6-phospho-D-glucono-1,5-lactone + NADPH + H(+)
- Pgl, 6-phosphogluconolactonase (COG0363; EC 3.1.1.31): MAE_RS04950 (WP_012264597.1, 240 aa)
  6-phospho-D-glucono-1,5-lactone + H2O = 6-phospho-D-gluconate + H(+)
- Gnd, 6-phosphogluconate dehydrogenase (COG0362; EC 1.1.1.44): MAE_RS06705 (WP_002798655.1, 475 aa)
  6-phospho-D-gluconate + NADP(+) = D-ribulose 5-phosphate + CO2 + NADPH
- Rpe, Ribulose-5-phosphate 3-epimerase (COG0036; EC 5.1.3.1): MAE_RS26955 (WP_002797282.1, 235 aa)
  D-ribulose 5-phosphate = D-xylulose 5-phosphate
- RpiA, Ribose 5-phosphate isomerase A (COG0120; EC 5.3.1.6): MAE_RS01125 (WP_012263957.1, 236 aa)
  aldehydo-D-ribose 5-phosphate = D-ribulose 5-phosphate
- TktA, Transketolase (COG0021; EC 2.2.1.1): MAE_RS06585 (WP_012264879.1, 668 aa), MAE_RS27015 (WP_012268303.1, 633 aa)
  D-sedoheptulose 7-phosphate + D-glyceraldehyde 3-phosphate = aldehydo-D-ribose 5-phosphate + D-xylulose 5-phosphate
- TalB, Transaldolase (COG0176; EC 2.2.1.2): MAE_RS18825 (WP_012266979.1, 391 aa)
  D-sedoheptulose 7-phosphate + D-glyceraldehyde 3-phosphate = D-erythrose 4-phosphate + beta-D-fructose 6-phosphate
Not found in this genome: RpiB (COG0698)
